Inflorescence development

Organism: Vigna angularis
Source: Plant Reactome R-VAN-8934088; GO: inflorescence development (GO:0010229)

Inferred computationally, by protein orthology, from the curated rice pathway; names of forms and residue numbers follow that pathway's proteins.

Part of: Reproductive structure development
Contains the pathways:
- Long day regulated expression of florigens
- Short day regulated expression of florigens
- Transition from vegetative to reproductive shoot apical meristem

Members (sub-pathways included) (25): LOC108320454, LOC108321529, LOC108321711, LOC108328900, LOC108328901, LOC108329425, LOC108332948, LOC108334310, LOC108334344, LOC108334437, LOC108338304, LOC108339563, LOC108341058, LOC108342865, LOC108345737, LR48_Vigan03g234800, LR48_Vigan06g015000, LR48_Vigan07g040200, LR48_Vigan07g051100, LR48_Vigan09g015800, LR48_Vigan10g066000, LR48_Vigan10g225000, LR48_Vigan10g244400, LR48_Vigan627s003800, LR48_Vigan641s000200